Desulfovibrio desulfuricans Edelweiss

Carbohydrate-active enzymes of this genome, by CAZy family (locus or protein name [GenBank protein]).
Taxonomy ID: 876
Lineage: cellular organisms; Bacteria; Pseudomonadati; Thermodesulfobacteriota; Desulfovibrionia; Desulfovibrionales; Desulfovibrionaceae; Desulfovibrio
Glycoside Hydrolases (GH) in 11 proteins; GlycosylTransferases (GT) in 48 proteins; Carbohydrate Esterases (CE) in 1 proteins; Carbohydrate-Binding Modules (CBM) in 2 proteins

GH3
  KUD97_08400 [UIB01549.1]
GH13
  KUD97_05790 [UIB01150.1]
  KUD97_10440 [UIA99375.1]
GH23
  KUD97_01470 [UIB01441.1]
GH23+CBM50+CBM50+CBM50
  KUD97_00915 [UIB00267.1]
GH24
  KUD97_07900 [UIB01540.1]
GH57
  KUD97_00365 [UIB00172.1]
GH102
  KUD97_13530 [UIA99923.1]
GH103
  KUD97_06455 [UIB01273.1]
GH108
  KUD97_06845 [UIB01342.1]
GH133
  KUD97_00375 [UIB00174.1]
GT1
  KUD97_06420 [UIB01266.1]
GT2
  KUD97_06425 [UIB01267.1]
  KUD97_04470 [UIB00904.1]
  KUD97_04200 [UIB00858.1]
  KUD97_03250 [UIB00687.1]
  KUD97_12375 [UIA99718.1]
  KUD97_02500 [UIB00559.1]
  KUD97_12605 [UIA99755.1]
  KUD97_02440 [UIB00547.1]
  KUD97_12395 (fragment) [UIA99722.1]
  KUD97_00570 [UIB00207.1]
  KUD97_10770 [UIA99431.1]
  KUD97_08350 [UIA98994.1]
  KUD97_14015 [UIB00008.1]
  KUD97_02005 [UIB00464.1]
  KUD97_14025 [UIB00010.1]
GT3+GT35
  KUD97_00360 (GlgP) [UIB00171.1]
GT4
  KUD97_12455 [UIA99733.1]
  KUD97_12475 [UIA99737.1]
  KUD97_01380 [UIB00355.1]
  KUD97_11890 [UIA99630.1]
  KUD97_02385 [UIB00537.1]
  KUD97_12370 [UIA99717.1]
  KUD97_00370 [UIB00173.1]
  KUD97_00160 [UIB00132.1]
  KUD97_01370 [UIB00353.1]
GT4+GT2
  KUD97_09420 [UIA99190.1]
GT8
  KUD97_02520 [UIB00561.1]
GT9
  KUD97_04585 [UIB00927.1]
  KUD97_06215 [UIB01230.1]
  KUD97_09165 [UIA99146.1]
  KUD97_09875 [UIA99273.1]
GT11
  KUD97_04480 [UIB00906.1]
  KUD97_14050 [UIB00015.1]
GT21
  KUD97_12465 [UIA99735.1]
GT28
  KUD97_11630 (MurG) [UIA99582.1]
GT32
  KUD97_09400 [UIA99186.1]
GT51
  KUD97_14565 (PbpC) [UIB01632.1]
  KUD97_04985 [UIB01002.1]
GT66
  KUD97_05735 [UIB01506.1]
GT119
  KUD97_11635 (FtsW) [UIA99583.1]
  KUD97_04080 (RodA) [UIB01486.1]
GT121
  KUD97_14310 [UIB00061.1]
GT140+GTnc
  KUD97_12355 [UIA99714.1]
GTnc
  KUD97_02990 [UIB00645.1]
CE4
  KUD97_03335 [UIB00700.1]
CBM13
  KUD97_05620 [UIB01120.1]